N-acetylneuraminate degradation in Microbacter margulisiae

Class: Amino-sugar metabolism. Proteins placed by automatic annotation (unreviewed entries).

Sub-pathway: D-fructose 6-phosphate from N-acetylneuraminate
Step 5 of 5: glucosamine-6-phosphate deaminase (EC 3.5.99.6). Genes: nagB (FHX64_000844, A0A7W5H1S3)
  alpha-D-glucosamine 6-phosphate + H2O = beta-D-fructose 6-phosphate + NH4(+) [RHEA:12172]
